Organism: Brachypodium distachyon
Source: MapMan bin assignment (PLAZA 5.0)

CCB maturation system (3):
LOC100826992, LOC100836599, LOC100838404

CCS maturation system (3):
ccsA, LOC100824637, LOC100834559

Factor (1):
LOC104582947

Factor (1):
LOC100831166

Factor (1):
LOC100822896

Factor (1):
- LOC100844656 (uncharacterized LOC100844656)

MapMan bin: Photosynthesis > photophosphorylation > cytochrome b6/f complex > assembly
Identifier: 1.1.2.9
Parent bin: Photosynthesis > photophosphorylation > cytochrome b6/f complex
Child terms with annotated genes: Photosynthesis > photophosphorylation > cytochrome b6/f complex > assembly > CCB cytochrome b6 maturation system (system IV) (3); Photosynthesis > photophosphorylation > cytochrome b6/f complex > assembly > CCS cytochrome f/c6 maturation system (system II) (3); Photosynthesis > photophosphorylation > cytochrome b6/f complex > assembly > assembly factor (HCF153) (1); Photosynthesis > photophosphorylation > cytochrome b6/f complex > assembly > assembly factor (HCF222) (1); Photosynthesis > photophosphorylation > cytochrome b6/f complex > assembly > assembly factor (HCF164) (1); Photosynthesis > photophosphorylation > cytochrome b6/f complex > assembly > assembly factor (DAC) (1)
